Organism: Stecheria intestinalis. Proteins placed by automatic annotation (unreviewed entries).

Sub-pathway: formate from pyruvate
Step 1 of 1: formate C-acetyltransferase (EC 2.3.1.54). Genes: pflB (FYJ51_08820, A0A7X2NSY0)
  formate + acetyl-CoA = pyruvate + CoA [RHEA:11844]

Pathway: pyruvate fermentation (fermentation) in Stecheria intestinalis.
